Organism: Triticum turgidum
Source: MapMan bin assignment (PLAZA 5.0)

Genes assigned to this bin (2):
- TRITD2Bv1G064710
- TRITD2Av1G053030

MapMan bin: Coenzyme metabolism > tetrahydrofolate metabolism > bifunctional dihydropterin diphosphokinase and dihydropteroate synthase
Identifier: 7.5.3
Parent bin: Coenzyme metabolism > tetrahydrofolate metabolism
